# Thiamine metabolism - Telluria mixta
KEGG pathway tmj00730
Organism: Telluria mixta (Prokaryotes > Bacteria > Betaproteobacteria > Telluria)
The steps and any description are KEGG's general ones. This genome's genes are matched to them by orthology.
Class: Metabolism > Metabolism of cofactors and vitamins

[Thiamine biosynthesis, prokaryotes, AIR (+ DXP/tyrosine) => TMP/TPP (module M00127, partly present)]
1. Sulfur-carrier protein => Adenylyl-[sulfur-carrier protein]. Reaction R07459. No gene is listed for this step.
2. Adenylyl-[sulfur-carrier protein] => Thiocarboxy-[sulfur-carrier protein]. Reaction R07461. No gene is listed for this step.
3. New starting compound: L-Tyrosine => Iminoglycine. Reaction R10246. No gene is listed for this step.
4. 1-Deoxy-D-xylulose 5-phosphate + Iminoglycine + Thiocarboxy-[sulfur-carrier protein] => 2-[(2R,5Z)-2-Carboxy-4-methylthiazol-5(2H)-ylidene]ethyl phosphate. 1-Deoxy-D-xylulose 5-phosphate + Iminoglycine + Thiocarboxy-[sulfur-carrier protein] <=> 2-[(2R,5Z)-2-Carboxy-4-methylthiazol-5(2H)-ylidene]ethyl phosphate + Sulfur-carrier protein + 2 H2O (R10247, EC 2.8.1.10). Catalysed by thiazole synthase: P0M04_06750.
5. 2-[(2R,5Z)-2-Carboxy-4-methylthiazol-5(2H)-ylidene]ethyl phosphate => 2-(2-Carboxy-4-methylthiazol-5-yl)ethyl phosphate. Reaction R09977. No gene is listed for this step.
6. New starting compound: Aminoimidazole ribotide => 4-Amino-2-methyl-5-(phosphooxymethyl)pyrimidine. Aminoimidazole ribotide + S-Adenosyl-L-methionine <=> 4-Amino-2-methyl-5-(phosphooxymethyl)pyrimidine + 5'-Deoxyadenosine + L-Methionine + Formate + CO (R03472, EC 4.1.99.17). Catalysed by phosphomethylpyrimidine synthase: thiC (P0M04_06740).
7. 4-Amino-2-methyl-5-(phosphooxymethyl)pyrimidine => 4-Amino-5-hydroxymethyl-2-methylpyrimidine diphosphate. ATP + 4-Amino-2-methyl-5-(phosphooxymethyl)pyrimidine <=> ADP + 4-Amino-5-hydroxymethyl-2-methylpyrimidine diphosphate (R04509, EC 2.7.4.7). Catalysed by hydroxymethylpyrimidine/phosphomethylpyrimidine kinase: P0M04_06755, P0M04_12905.
8. 4-Amino-5-hydroxymethyl-2-methylpyrimidine diphosphate + 2-(2-Carboxy-4-methylthiazol-5-yl)ethyl phosphate => Thiamin monophosphate. 4-Amino-5-hydroxymethyl-2-methylpyrimidine diphosphate + 2-(2-Carboxy-4-methylthiazol-5-yl)ethyl phosphate <=> Thiamin monophosphate + Diphosphate + CO2 (R10712, EC 2.5.1.3). Catalysed by thiamine-phosphate pyrophosphorylase: thiE (P0M04_06760).
9. Thiamin monophosphate => Thiamin diphosphate. ATP + Thiamin monophosphate <=> ADP + Thiamin diphosphate (R00617, EC 2.7.4.16). Catalysed by thiamine-monophosphate kinase: thiL (P0M04_11980).

[Thiamine salvage pathway, HMP/HET => TMP (module M00899, partly present)]
1. 5-(2-Hydroxyethyl)-4-methylthiazole => 4-Methyl-5-(2-phosphooxyethyl)thiazole. Reaction R04448. No gene is listed for this step.
2. New starting compound: 4-Amino-5-hydroxymethyl-2-methylpyrimidine => 4-Amino-2-methyl-5-(phosphooxymethyl)pyrimidine. ATP + 4-Amino-5-hydroxymethyl-2-methylpyrimidine <=> ADP + 4-Amino-2-methyl-5-(phosphooxymethyl)pyrimidine (R03471, EC 2.7.1.49). Catalysed by hydroxymethylpyrimidine/phosphomethylpyrimidine kinase: P0M04_06755, P0M04_12905.
3. 4-Amino-2-methyl-5-(phosphooxymethyl)pyrimidine => 4-Amino-5-hydroxymethyl-2-methylpyrimidine diphosphate. Reaction R04509 (P0M04_06755, P0M04_12905), as in step 7 of module M00127.
4. 4-Amino-5-hydroxymethyl-2-methylpyrimidine diphosphate + 4-Methyl-5-(2-phosphooxyethyl)thiazole => Thiamin monophosphate. 4-Amino-5-hydroxymethyl-2-methylpyrimidine diphosphate + 4-Methyl-5-(2-phosphooxyethyl)thiazole <=> Diphosphate + Thiamin monophosphate (R03223, EC 2.5.1.3). Catalysed by thiamine-phosphate pyrophosphorylase: thiE.

[Further reactions]
* Thiamin monophosphate => Thiamine. Thiamin monophosphate + H2O <=> Thiamine + Orthophosphate (R02135, EC 3.1.3.100). Catalysed by ribosome biogenesis GTPase / thiamine phosphate phosphatase: rsgA (P0M04_01460), rsgA (P0M04_32700).
* Thiamin diphosphate => Thiamin monophosphate. Thiamin diphosphate + H2O <=> Thiamin monophosphate + Orthophosphate (R00615, EC 3.6.1.-). Catalysed by ribosome biogenesis GTPase / thiamine phosphate phosphatase: rsgA.
* Thiamin diphosphate => Thiamin triphosphate. Thiamin diphosphate + ADP <=> Thiamin triphosphate + AMP (R11319, EC 2.7.4.3). Catalysed by adenylate kinase: adk (P0M04_00545).
* D-Glyceraldehyde 3-phosphate + Pyruvate => 1-Deoxy-D-xylulose 5-phosphate. Pyruvate + D-Glyceraldehyde 3-phosphate <=> 1-Deoxy-D-xylulose 5-phosphate + CO2 (R05636, EC 2.2.1.7). Catalysed by 1-deoxy-D-xylulose-5-phosphate synthase: dxs (P0M04_04105), dxs (P0M04_22830).
* [Enzyme]-cysteine + L-Cysteine => [Enzyme]-S-sulfanylcysteine. [Enzyme]-cysteine + L-Cysteine <=> [Enzyme]-S-sulfanylcysteine + L-Alanine (R07460, EC 2.8.1.7). Catalysed by cysteine desulfurase: P0M04_07390, P0M04_17860.
